Organism: Elsinoe australis. Proteins placed by automatic annotation (unreviewed entries).

Other members. Genes: B9Z65_9269 (A0A2P7Z103)

Pathway: L-alanine degradation via transaminase pathway (amino-acid degradation) in Elsinoe australis.
